Peptidoglycan biosynthesis in Pedobacter puniceus

Class: Cell wall biogenesis. Proteins placed by automatic annotation (unreviewed entries).

Member: D-alanine--D-alanine ligase (EC 6.3.2.4). Genes: ddl (GJJ64_04070, A0A7K0FK59)
  2 D-alanine + ATP = D-alanyl-D-alanine + ADP + phosphate + H(+) [RHEA:11224]
Member: UDP-N-acetylmuramate dehydrogenase (EC 1.3.1.98). Genes: murB (GJJ64_11845, A0A7K0FPJ0)
  UDP-N-acetyl-alpha-D-muramate + NADP(+) = UDP-N-acetyl-3-O-(1-carboxyvinyl)-alpha-D-glucosamine + NADPH + H(+) [RHEA:12248]
Member: glutamate racemase (EC 5.1.1.3). Genes: murI (GJJ64_01665, A0A7K0FJ01)
  L-glutamate = D-glutamate [RHEA:12813]
Member: UDP-N-acetylmuramoyl-L-alanine--D-glutamate ligase (EC 6.3.2.9). Genes: murD (GJJ64_12825, A0A7K0FQ39)
  UDP-N-acetyl-alpha-D-muramoyl-L-alanine + D-glutamate + ATP = UDP-N-acetyl-alpha-D-muramoyl-L-alanyl-D-glutamate + ADP + phosphate + H(+) [RHEA:16429]
Member: UDP-N-acetylglucosamine 1-carboxyvinyltransferase (EC 2.5.1.7). Genes: murA (GJJ64_04420, A0A7K0FKC7)
  phosphoenolpyruvate + UDP-N-acetyl-alpha-D-glucosamine = UDP-N-acetyl-3-O-(1-carboxyvinyl)-alpha-D-glucosamine + phosphate [RHEA:18681]
Member: UDP-N-acetylmuramate--L-alanine ligase (EC 6.3.2.8). Genes: murC (GJJ64_12840, A0A7K0FQ36)
  UDP-N-acetyl-alpha-D-muramate + L-alanine + ATP = UDP-N-acetyl-alpha-D-muramoyl-L-alanine + ADP + phosphate + H(+) [RHEA:23372]
Member: UDP-N-acetylmuramoyl-L-alanyl-D-glutamate--2,6-diaminopimelate ligase (EC 6.3.2.13). Genes: murE (GJJ64_12815, A0A7K0FQ44)
  UDP-N-acetyl-alpha-D-muramoyl-L-alanyl-D-glutamate + meso-2,6-diaminopimelate + ATP = UDP-N-acetyl-alpha-D-muramoyl-L-alanyl-gamma-D-glutamyl-meso-2,6-diaminopimelate + ADP + phosphate + H(+) [RHEA:23676]
Member: peptidoglycan glycosyltransferase (EC 2.4.99.28). Genes: mtgA (GJJ64_12980, A0A7K0FQ74)
  [GlcNAc-(1->4)-Mur2Ac(oyl-L-Ala-gamma-D-Glu-L-Lys-D-Ala-D-Ala)](n)-di-trans,octa-cis-undecaprenyl diphosphate + beta-D-GlcNAc-(1->4)-Mur2Ac(oyl-L-Ala-gamma-D-Glu-L-Lys-D-Ala-D-Ala)-di-trans,octa-cis-undecaprenyl diphosphate = [GlcNAc-(1->4)-Mur2Ac(oyl-L-Ala-gamma-D-Glu-L-Lys-D-Ala-D-Ala)](n+1)-di-trans,octa-cis-undecaprenyl diphosphate + di-trans,octa-cis-undecaprenyl diphosphate + H(+) [RHEA:23708]
Member: UDP-N-acetylmuramoyl-tripeptide--D-alanyl-D-alanine ligase (EC 6.3.2.10). Genes: murF (GJJ64_09840, A0A7K0FQE0)
  D-alanyl-D-alanine + UDP-N-acetyl-alpha-D-muramoyl-L-alanyl-gamma-D-glutamyl-meso-2,6-diaminopimelate + ATP = UDP-N-acetyl-alpha-D-muramoyl-L-alanyl-gamma-D-glutamyl-meso-2,6-diaminopimeloyl-D-alanyl-D-alanine + ADP + phosphate + H(+) [RHEA:28374]
Member: phospho-N-acetylmuramoyl-pentapeptide-transferase (EC 2.7.8.13). Genes: mraY (GJJ64_12820, A0A7K0FRI7)
  UDP-N-acetyl-alpha-D-muramoyl-L-alanyl-gamma-D-glutamyl-meso-2,6-diaminopimeloyl-D-alanyl-D-alanine + di-trans,octa-cis-undecaprenyl phosphate = di-trans,octa-cis-undecaprenyl diphospho-N-acetyl-alpha-D-muramoyl-L-alanyl-D-glutamyl-meso-2,6-diaminopimeloyl-D-alanyl-D-alanine + UMP [RHEA:28386]
Member: undecaprenyldiphospho-muramoylpentapeptide beta-N-acetylglucosaminyltransferase (EC 2.4.1.227). Genes: murG (GJJ64_12835, A0A7K0FQ34)
  di-trans,octa-cis-undecaprenyl diphospho-N-acetyl-alpha-D-muramoyl-L-alanyl-D-glutamyl-meso-2,6-diaminopimeloyl-D-alanyl-D-alanine + UDP-N-acetyl-alpha-D-glucosamine = di-trans,octa-cis-undecaprenyl diphospho-[N-acetyl-alpha-D-glucosaminyl-(1->4)]-N-acetyl-alpha-D-muramoyl-L-alanyl-D-glutamyl-meso-2,6-diaminopimeloyl-D-alanyl-D-alanine + UDP + H(+) [RHEA:31227]
Other members. Genes: GJJ64_06615 (A0A7K0FMF6)
